ABC transporters - Nitrosopumilus zosterae
KEGG pathway nzt02010
Organism: Nitrosopumilus zosterae (Prokaryotes > Archaea > Nitrososphaerota > Nitrosopumilus)
The steps and any description are KEGG's general ones. This genome's genes are matched to them by orthology.
Class: Environmental Information Processing > Membrane transport

[Interactions and regulation (reference wiring, genes placed by orthology)]
  Orthophosphate is linked to the complex of NZOSNM25_001535 [pstB] + NZOSNM25_001536 [pstA] + NZOSNM25_001537 [pstC] + NZOSNM25_001540 [pstS] (relation type not given).
  Orthophosphoric monoester is linked to the complex of NZOSNM25_001048 [phnC] + NZOSNM25_001049 [phnE] + NZOSNM25_001047 [phnD] (relation type not given).
  Alkanesulfonate is linked to the complex of NZOSNM25_000527 [ssuB] + NZOSNM25_000528 [ssuC] + NZOSNM25_000526 [ssuA] (relation type not given).
  Lipoprotein is linked to the complex of NZOSNM25_000098 [lolD] + NZOSNM25_000097 [lolC_E_F] (relation type not given).
  Zinc cation is linked to the complex of NZOSNM25_000130 [znuC] + NZOSNM25_000131 [znuB] + NZOSNM25_000129 [znuA] (relation type not given).

[Genes]
  NZOSNM25_000526: ABC transporter substrate-binding protein [K15553]
  NZOSNM25_000528: ABC transporter permease [K15554]
  NZOSNM25_000527: ABC transporter ATP-binding protein [K15555; EC 7.6.2.14]
  NZOSNM25_001540: phosphate ABC transporter substrate-binding protein PstS [K02040]
  NZOSNM25_001537: phosphate ABC transporter permease subunit PstC [K02037]
  NZOSNM25_001536: phosphate ABC transporter permease PstA [K02038]
  NZOSNM25_001535: phosphate ABC transporter ATP-binding protein PstB [K02036; EC 7.3.2.1]
  NZOSNM25_001047: phosphate/phosphite/phosphonate ABC transporter substrate-binding protein [K02044]
  NZOSNM25_001049: phosphonate ABC transporter, permease protein PhnE [K02042]
  NZOSNM25_001048: ATP-binding cassette domain-containing protein [K02041; EC 7.3.2.2]
  NZOSNM25_000129: metal ABC transporter substrate-binding protein [K09815]
  NZOSNM25_000131: metal ABC transporter permease [K09816]
  NZOSNM25_000130: metal ABC transporter ATP-binding protein [K09817; EC 7.2.2.20]
  NZOSNM25_000097: ABC transporter permease [K09808]
  NZOSNM25_000098: ABC transporter ATP-binding protein [K09810; EC 7.6.2.-]
